# Vancomycin resistance - Salimicrobium jeotgali
KEGG pathway sje01502
Organism: Salimicrobium jeotgali (Prokaryotes > Bacteria > Bacilli > Salimicrobium)
Genes are placed on KEGG's reference pathway by orthology. The organism may not use every step.
Class: Human Diseases > Drug resistance: antimicrobial

Genes
- AAV35_000100: D-alanine--D-alanine ligase
- AAV35_011800: alanine racemase [K01775; EC 5.1.1.1]
- AAV35_007475: UDP-N-acetylmuramoylalanyl-D-glutamate--2,6-diaminopimelate ligase [K01929; EC 6.3.2.10]
- AAV35_007470: phospho-N-acetylmuramoyl-pentapeptide-transferase [K01000; EC 2.7.8.13]
- AAV35_009760: undecaprenyldiphospho-muramoylpentapeptide beta-N-acetylglucosaminyltransferase [K02563; EC 2.4.1.227]
- AAV35_009630: D-alanyl-D-alanine carboxypeptidase [K07260; EC 3.4.17.14]
